Galactose metabolism in Desulfofundulus salinus

Class: Carbohydrate metabolism. Proteins placed by automatic annotation (unreviewed entries).

Member: UDP-glucose 4-epimerase (EC 5.1.3.2). Genes: galE (D7024_08315, A0A494WU83)
  UDP-alpha-D-glucose = UDP-alpha-D-galactose [RHEA:22168]
Other members. Genes: galT (D7024_10690, A0A494WWQ8)
